Organism: Peromyscus maniculatus bairdii. Proteins placed by automatic annotation (unreviewed entries).

Member: tRNA 4-demethylwyosine synthase (AdoMet-dependent) (EC 4.1.3.44). Genes: LOC102906757 (A0A6I9L116)
  N(1)-methylguanosine(37) in tRNA(Phe) + pyruvate + S-adenosyl-L-methionine = 4-demethylwyosine(37) in tRNA(Phe) + 5'-deoxyadenosine + L-methionine + CO2 + H2O [RHEA:36347]
Member: tRNA(Phe) 7-[(3-amino-3-carboxypropyl)-4-demethylwyosine(37)-N(4)]-methyltransferase (EC 2.1.1.282). Genes: ENSPEMG00000013100.2 (A0A8C8TEI6)
  4-demethyl-7-[(3S)-3-amino-3-carboxypropyl]wyosine(37) in tRNA(Phe) + S-adenosyl-L-methionine = 7-[(3S)-3-amino-3-carboxypropyl]wyosine(37) in tRNA(Phe) + S-adenosyl-L-homocysteine + H(+) [RHEA:36635]
Member: tRNA(Phe) {7-[3-amino-3-(methoxycarbonyl)propyl]wyosine(37)-N}-methoxycarbonyltransferase (EC 2.3.1.231); tRNA(Phe) [7-(3-amino-3-carboxypropyl)wyosine(37)-O]-methyltransferase (EC 2.1.1.290). Genes: Lcmt2 (A0A8C8VUP3)
  7-[(3S)-(3-amino-3-methoxycarbonyl)propyl]wyosine(37) in tRNA(Phe) + S-adenosyl-L-methionine + CO2 = wybutosine(37) in tRNA(Phe) + S-adenosyl-L-homocysteine + 2 H(+) [RHEA:37119]
  7-[(3S)-3-amino-3-carboxypropyl]wyosine(37) in tRNA(Phe) + S-adenosyl-L-methionine = 7-[(3S)-(3-amino-3-methoxycarbonyl)propyl]wyosine(37) in tRNA(Phe) + S-adenosyl-L-homocysteine [RHEA:36903]

Pathway: wybutosine-tRNA(Phe) biosynthesis (trna modification) in Peromyscus maniculatus bairdii.
